# Lysosome - Caldicellulosiruptor changbaiensis
KEGG pathway ccha04142
Organism: Caldicellulosiruptor changbaiensis (Prokaryotes > Bacteria > other Bacillota > Caldicellulosiruptor)
Derived from the reference map by orthology, which does not show that the pathway is active here.
Class: Cellular Processes > Transport and catabolism

Genes
  ELD05_13325: glucosylceramidase [K01201; EC 3.2.1.45]
  ELD05_03735: beta-glucuronidase [K01195; EC 3.2.1.31]
  ELD05_03800: alpha-L-fucosidase [K01206; EC 3.2.1.51]
  ELD05_00645: glycoside hydrolase family 2 protein [K01192; EC 3.2.1.25]
